A KEGG organism pathway
Organism: Trichomonas vaginalis (Eukaryotes > Protists > Metamonada > Trichomonads)
The steps and any description are KEGG's general ones. This genome's genes are matched to them by orthology.

## Genes
TVAGG3_0947390 (4745427): chromosome transmission fidelity factor 18 family [K10754]
TVAGG3_1077760 (4746221): replication factor C / DNA polymerase III gamma-tau subunit family [K10755]
TVAGG3_0961780 (4757007): DNA polymerase processivity factor protein [K04802]
TVAGG3_0268000 (4760653): DNA polymerase delta family [K02328]
TVAGG3_0411010 (4762685): mismatch repair protein Mlh1B (MutL-like protein) [K08734]
TVAGG3_0154910 (4763458): mismatch repair protein Msh2 (MutS-like protein) [K08735]
TVAGG3_0172890 (4766051): DNA mismatch repair protein, MLH1-like [K08734]
TVAGG3_0062560 (4766447): single-stranded DNA binding protein 12k chain [K10740]
TVAGG3_0980710 (4768434): mismatch repair protein Msh6 (MutS-like protein) [K08737]
TVAGG3_0221340 (4768453): DNA clamp loader protein [K10754]
TVAGG3_0043000 (4768509): DNA polymerase zeta catalytic subunit family [K02327; EC 2.7.7.7]
TVAGG3_0001070 (4768664): DNA mismatch repair protein MLH1C [K08734]
TVAGG3_0952230 (4769140): DNA replication [K10756]
TVAGG3_0982490 (4769478): DNA metabolic process [K10739]
TVAGG3_0493120 (4769529): DNA replication [K10755]
TVAGG3_0166250 (4771038): 5'-3' exodeoxyribonuclease protein [K10746; EC 3.1.-.-]
TVAGG3_0073700 (4771779): 5'-3' exodeoxyribonuclease protein [K10746; EC 3.1.-.-]
TVAGG3_0219240 (4771963): DNA replication [K10755]
TVAGG3_0011960 (4772184): 5'-3' exodeoxyribonuclease protein [K10746; EC 3.1.-.-]
TVAGG3_0960650 (4772743): DNA polymerase catalytic subunit family [K02327; EC 2.7.7.7]
TVAGG3_1000890 (4774817): DNA replication [K10756]
TVAGG3_0936890 (4775235): DNA polymerase processivity factor protein [K04802]
TVAGG3_0273870 (5464349): DNA recombination [K07466]
TVAGG3_0677490 (5465701): DNA clamp loader protein [K10754]

Name of this pathway: Mismatch repair - Trichomonas vaginalis
KEGG pathway tva03430
Class: Genetic Information Processing > Replication and repair

DNA mismatch repair (MMR) is a highly conserved biological pathway that plays a key role in maintaining genomic stability. MMR corrects DNA mismatches generated during DNA replication, thereby preventing mutations from becoming permanent in dividing cells. MMR also suppresses homologous recombination and was recently shown to play a role in DNA damage signaling. Defects in MMR are associated with genome-wide instability, predisposition to certain types of cancer including HNPCC, resistance to certain chemotherapeutic agents, and abnormalities in meiosis and sterility in mammalian systems. The Escherichia coli MMR pathway has been extensively studied and is well characterized. In E. coli, the mismatch-activated MutS-MutL-ATP complex licenses MutH to incise the nearest unmethylated GATC sequence. UvrD and an exonuclease generate a gap. This gap is filled by pol III and DNA ligase. The GATC sites are then methylated by Dam. Several human MMR proteins have been identified based on their homology to E. coli MMR proteins. These include human homologs of MutS and MutL. Although E. coli MutS and MutL proteins are homodimers, human MutS and MutL homologs are heterodimers. The role of hemimethylated dGATC sites as a signal for strand discrimination is not conserved from E. coli to human. Human MMR is presumed to be nick-directed in vivo, and is thought to discriminate daughter and template strands using a strand-specific nick.
